Q5SMM3
Organism: Oryza sativa Japonica Group

Ligands in cell-cell communication lists:
- Os04g0613200: listed by PlantPhoneDB; from orthologs
- Q7XLD3: listed by PlantPhoneDB; from orthologs